Organism: Aeromicrobium piscarium. Proteins placed by automatic annotation (unreviewed entries).

Sub-pathway: UDP-alpha-D-glucuronate from UDP-alpha-D-glucose
Step 1 of 1: UDP-glucose 6-dehydrogenase (EC 1.1.1.22). Genes: FNM00_18620 (A0A554RFI9)
  UDP-alpha-D-glucose + 2 NAD(+) + H2O = UDP-alpha-D-glucuronate + 2 NADH + 3 H(+) [RHEA:23596]

Pathway: UDP-alpha-D-glucuronate biosynthesis (nucleotide-sugar biosynthesis) in Aeromicrobium piscarium.
